Pathway: Phosphonate and phosphinate metabolism - Vibrio campbellii ATCC BAA-1116
KEGG pathway vha00440
Organism: Vibrio campbellii ATCC BAA-1116 (Prokaryotes > Bacteria > other Gammaproteobacteria > Vibrio)
Projected from a reference pathway through KEGG orthologs, so not all of it need apply to this organism.
Class: Metabolism > Metabolism of other amino acids

Natural products containing carbon-phosphorous bonds, so-called C-P compounds, are derivatives of phosphonate and phosphinate with substitution of alkyl group for hydrogen of phosphorus-hydrogen bonds. C-P compounds have been found in many organisms, but only protists and bacteria, mostly Actinobacteria, have biosynthetic capacity. A common reaction in the biosynthetic pathway is C-P bond forming reaction from phosphoenolpyruvate (PEP) to phosphonopyruvate (PnPy) catalyzed by PEP phosphomutase. 2-Aminoethylphosphonate (AEP) is the most abundant C-P compound in the natural world. AEP derivatives include phosphonoprotein, phosphonoglycan, and phosphonolipid. Other known C-P compounds are bioactive substances used in medicine (antibiotics) and agriculture (herbicide) such as fosfomycin, FR-33289, rhizocticin, and bialaphos.

Reactions:
Phosphonoacetaldehyde => Acetaldehyde. Phosphonoacetaldehyde + H2O <=> Acetaldehyde + Orthophosphate (R00747, EC 3.11.1.1). Catalysed by phosphonoacetaldehyde hydrolase: VIBHAR_04874.
2-Aminoethylphosphonate => Phosphonoacetaldehyde. 2-Aminoethylphosphonate + Pyruvate <=> Phosphonoacetaldehyde + L-Alanine (R04152, EC 2.6.1.37). Catalysed by 2-aminoethylphosphonate-pyruvate transaminase: VIBHAR_04876.
(1R)-(2-Amino-1-hydroxyethyl)phosphonate => Phosphonoacetaldehyde. (1R)-(2-Amino-1-hydroxyethyl)phosphonate <=> Phosphonoacetaldehyde + Ammonia (R13195, EC 4.3.1.33). Catalysed by (R)-1-hydroxy-2-aminoethylphosphonate ammonia-lyase: VIBHAR_04875.
